Organism: Nocardioides marinisabuli. Proteins placed by automatic annotation (unreviewed entries).

Sub-pathway: D-glyceraldehyde 3-phosphate and beta-D-fructose 6-phosphate from D-ribose 5-phosphate and D-xylulose 5-phosphate (non-oxidative stage)
Step 2 of 3: transaldolase (EC 2.2.1.2). Genes: tal (BKA08_003390, A0A7Y9JRF3)
  D-sedoheptulose 7-phosphate + D-glyceraldehyde 3-phosphate = D-erythrose 4-phosphate + beta-D-fructose 6-phosphate [RHEA:17053]

Sub-pathway: D-ribulose 5-phosphate from D-glucose 6-phosphate (oxidative stage)
Step 1 of 3: glucose-6-phosphate dehydrogenase (NADP(+)) (EC 1.1.1.49); glucose-6-phosphate dehydrogenase [NAD(P)(+)] (EC 1.1.1.363). Genes: zwf (BKA08_000756, A0A7Y9EYV8), zwf (BKA08_001186, A0A7Y9JQS9), zwf (BKA08_001082, A0A7Y9JRI5)
  D-glucose 6-phosphate + NADP(+) = 6-phospho-D-glucono-1,5-lactone + NADPH + H(+) [RHEA:15841]
Step 2 of 3: 6-phosphogluconolactonase (EC 3.1.1.31). Genes: pgl (BKA08_003392, A0A7Y9JTT5)
  6-phospho-D-glucono-1,5-lactone + H2O = 6-phospho-D-gluconate + H(+) [RHEA:12556]
Step 3 of 3: phosphogluconate dehydrogenase (NADP(+)-dependent, decarboxylating) (EC 1.1.1.44). Genes: BKA08_000297 (A0A7Y9EY70)
  6-phospho-D-gluconate + NADP(+) = D-ribulose 5-phosphate + CO2 + NADPH [RHEA:10116]

Pathway: pentose phosphate pathway (carbohydrate degradation) in Nocardioides marinisabuli.
